Endocytosis - Cinclus cinclus (white-throated dipper)
KEGG pathway ccic04144
Organism: Cinclus cinclus (white-throated dipper) (Eukaryotes > Animals > Birds > Passeriformes)
Projected from a reference pathway through KEGG orthologs, so not all of it need apply to this organism.
Only part of this genome's gene assignments is listed here.
Class: Cellular Processes > Transport and catabolism

Endocytosis is a mechanism for cells to remove ligands, nutrients, and plasma membrane (PM) proteins, and lipids from the cell surface, bringing them into the cell interior. Transmembrane proteins entering through clathrin-dependent endocytosis (CDE) have sequences in their cytoplasmic domains that bind to the APs (adaptor-related protein complexes) and enable their rapid removal from the PM. In addition to APs and clathrin, there are numerous accessory proteins including dynamin. Depending on the various proteins that enter the endosome membrane, these cargoes are sorted to distinct destinations. Some cargoes, such as nutrient receptors, are recycled back to the PM. Ubiquitylated membrane proteins, such as activated growth-factor receptors, are sorted into intraluminal vesicles and eventually end up in the lysosome lumen via multivesicular endosomes (MVEs). There are distinct mechanisms of clathrin-independent endocytosis (CIE) depending upon the cargo and the cell type.

[Interactions and regulation (reference wiring, genes placed by orthology)]
  Key: -> activation, -| inhibition, => induced expression, =| repressed expression, --- binding, -+- dissociation, ..> indirect effect, -/- lost interaction, ... state change.
  TGFBR1/TGFBR2/134047097 [TGFBR2] phosphorylates SMAD2/SMAD3
  the complex of SH3KBP1 + SH3GL3 group (SH3GL3, SH3GL1, SH3GL2, SH3GLB1, SH3GLB2) + CBL/CBLB --- EGFR group (EGFR, PDGFRA, FGFR2, FGFR3, FGFR4, IGF1R)
  the complex of EPN2/EPN3 + EPS15L1/134046846 [EPS15] --- EGFR group
  the complex of CLTA group (CLTA, CLTB, CLTCL1, CLTC) + AP2A2 group (AP2A2, AP2B1, AP2M1, AP2S1) --- 134055989 [EHD2]
  CBL group (CBL, CBLB, NEDD4, NEDD4L, MDM2, TRAF6, RNF41, ITCH, SMURF1, SMURF2, WWP1) ubiquitinates EGFR group
  DAB2 --- 134055438 [LDLR]
  The complex of GRK7 group (GRK7, GRK2, GRK3, GRK4, GRK5, GRK6) + ARRB1 phosphorylates CXCR4/134046386 [CCR5]/134047339 [CXCR2]
  RHOA --- IL2RB/IL2RG/134042929 [IL2RA]
  SRC phosphorylates CAV1/CAV2/CAV3
  RAB11FIP5/RAB11FIP2/RAB11FIP1 --- RAB11A/RAB11B
  VPS45 --- RBSN
  RBSN --- RAB4A
  RAB4A --- RUFY2/RUFY1
  CHMP5 --- VPS4B/VPS4A
  CHMP7 --- CHMP4C
  CHMP4C --- PDCD6IP
  CHMP1A/CHMP1B --- VPS4B/VPS4A; CHMP2A/CHMP2B
  HGS --- STAM2/STAM
  MVB12B --- PDCD6IP

[Genes]
  PIP5K1C (134054264): (RefSeq) phosphatidylinositol 4-phosphate 5-kinase type-1 gamma isoform X1 [K00889; EC 2.7.1.68]
  PIP5K1A (134055136): (RefSeq) phosphatidylinositol 4-phosphate 5-kinase type-1 alpha [K00889; EC 2.7.1.68]
  PIP5K1B (134056320): (RefSeq) phosphatidylinositol 4-phosphate 5-kinase type-1 beta isoform X1 [K00889; EC 2.7.1.68]
  GRK7 (134047719): (RefSeq) rhodopsin kinase GRK7 [K00909; EC 2.7.11.14]
  GRK2 (134044775): (RefSeq) beta-adrenergic receptor kinase 1 isoform X1 [K00910; EC 2.7.11.15]
  GRK3 (134050854): (RefSeq) beta-adrenergic receptor kinase 2 [K00910; EC 2.7.11.15]
  PLD1 (134047605): (RefSeq) phospholipase D1 isoform X1 [K01115; EC 3.1.4.4]
  DNM3 (134046515): (RefSeq) dynamin-3 isoform X1 [K01528; EC 3.6.5.5]
  DNM1 (134051616): (RefSeq) dynamin-1 isoform X1 [K01528; EC 3.6.5.5]
  HRAS (134044786): GTPase HRas [K02833]
  TRAF6 (134045335): (RefSeq) TNF receptor-associated factor 6 isoform X1 [K03175; EC 2.3.2.27]
  HSPA8 (134053685): heat shock 70kDa protein 1/6/8 [K03283]
  134046386: C-C chemokine receptor type 5-like [K04180]
  CXCR4 (134047319): C-X-C chemokine receptor type 4 [K04189]
  PARD3 (134052355): partitioning defective protein 3 [K04237]
  EGFR (134046925): (RefSeq) epidermal growth factor receptor [K04361; EC 2.7.10.1]
  PDGFRA (134043952): (RefSeq) platelet-derived growth factor receptor alpha [K04363; EC 2.7.10.1]
  TGFBR2 (134046201): (RefSeq) TGF-beta receptor type-2 [K04388; EC 2.7.11.30]
  134047097: TGF-beta receptor type-2-like [K04388; EC 2.7.11.30]
  CDC42 (134052973): cell division control protein 42 [K04393]
  ARRB1 (134058213): beta-arrestin [K04439]
  SMAD2 (134056125): mothers against decapentaplegic homolog 2 [K04500]
  RHOA (134048567): Ras homolog gene family, member A [K04513]
  CLTA (134056217): clathrin light chain A [K04644]
  CLTB (134049862): clathrin light chain B [K04645]
  CLTCL1 (134051127): clathrin heavy chain [K04646]
  CLTC (134052686): clathrin heavy chain [K04646]
  TGFBR1 (134047324): (RefSeq) TGF-beta receptor type-1 isoform X1 [K04674; EC 2.7.11.30]
  SMURF1 (134050657): (RefSeq) E3 ubiquitin-protein ligase SMURF1 [K04678; EC 2.3.2.26]
  SMURF2 (134051972): (RefSeq) E3 ubiquitin-protein ligase SMURF2 [K04678; EC 2.3.2.26]
  ZFYVE9 (134046566): MAD, mothers against decapentaplegic interacting protein [K04679]
  ZFYVE16 (134056562): MAD, mothers against decapentaplegic interacting protein [K04679]
  STAM2 (134047125): signal transducing adaptor molecule [K04705]
  STAM (134052859): signal transducing adaptor molecule [K04705]
  CBL (134053546): (RefSeq) E3 ubiquitin-protein ligase CBL isoform X1 [K04707; EC 2.3.2.27]
  134047339: C-X-C chemokine receptor type 2 [K05050]
  134042929: interleukin 2 receptor alpha [K05068]
  IL2RB (134043185): interleukin 2 receptor beta [K05069]
  IL2RG (134050039): interleukin 2 receptor gamma [K05070]
  IGF1R (134049386): (RefSeq) insulin-like growth factor 1 receptor isoform X1 [K05087; EC 2.7.10.1]
  FGFR2 (134046375): (RefSeq) fibroblast growth factor receptor 2 isoform X1 [K05093; EC 2.7.10.1]
  FGFR3 (134043891): (RefSeq) fibroblast growth factor receptor 3 [K05094; EC 2.7.10.1]
  FGFR4 (134049838): (RefSeq) fibroblast growth factor receptor 4 isoform X1 [K05095; EC 2.7.10.1]
  ITCH (134051420): (RefSeq) E3 ubiquitin-protein ligase Itchy homolog isoform X1 [K05632; EC 2.3.2.26]
  WWP1 (134042521): (RefSeq) NEDD4-like E3 ubiquitin-protein ligase WWP1 isoform X1 [K05633; EC 2.3.2.26]
  SRC (134051552): (RefSeq) proto-oncogene tyrosine-protein kinase Src [K05704; EC 2.7.10.2]
  GIT1 (134052494): G protein-coupled receptor kinase interactor 1 [K05737]
  ARPC5 (134046842): actin related protein 2/3 complex, subunit 5 [K05754]
  ARPC5L (134051803): actin related protein 2/3 complex, subunit 5 [K05754]
  ARPC4 (134048634): actin related protein 2/3 complex, subunit 4 [K05755]
  ARPC1B (134050405): actin related protein 2/3 complex, subunit 1A/1B [K05757]
  ARPC1A (134050423): actin related protein 2/3 complex, subunit 1A/1B [K05757]
  ARPC2 (134047187): actin related protein 2/3 complex, subunit 2 [K05758]
  PRKCI (134047642): (RefSeq) protein kinase C iota type [K06069; EC 2.7.11.13]
  PARD6A (134048375): partitioning defective protein 6 [K06093]
  PARD6G (134048674): partitioning defective protein 6 [K06093]
  PARD6B (134051421): partitioning defective protein 6 [K06093]
  CAV1 (134043061): caveolin 1 [K06278]
  TFRC (134047581): transferrin receptor [K06503]
  IGF2R (134042518): insulin-like growth factor 2 receptor [K06564]
  MDM2 (134043553): (RefSeq) E3 ubiquitin-protein ligase Mdm2 isoform X1 [K06643; EC 2.3.2.27]
  134055826: MHC class I antigen [K06751]
  RAB35 (134051046): Ras-related protein Rab-35 [K07876]
  RAB4A (134042585): Ras-related protein Rab-4A [K07879]
  RAB5A (134053585): Ras-related protein Rab-5A [K07887]
  RAB5B (134054943): Ras-related protein Rab-5B [K07888]
  RAB5C (134053206): Ras-related protein Rab-5C [K07889]
  RAB22A (134051184): Ras-related protein Rab-22 [K07891]
  RAB31 (134055641): Ras-related protein Rab-22 [K07891]
  RAB7A (134048752): (RefSeq) ras-related protein Rab-7a [K07897; EC 3.6.5.2]
  RAB8A (134054517): Ras-related protein Rab-8A [K07901]
  RAB10 (134042355): Ras-related protein Rab-10 [K07903]
  RAB11A (134049366): Ras-related protein Rab-11A [K07904]
  RAB11B (134054447): Ras-related protein Rab-11B [K07905]
  ARF1 (134051804): ADP-ribosylation factor 1/2 [K07937]
  ARF3 (134054965): ADP-ribosylation factor 3 [K07938]
  ARF4 (134048849): ADP-ribosylation factor 4 [K07939]
  ARF6 (134045819): ADP-ribosylation factor 6 [K07941]
  GRK4 (134044220): (RefSeq) G protein-coupled receptor kinase 4 isoform X1 [K08291; EC 2.7.11.16]
  GRK5 (134045919): (RefSeq) G protein-coupled receptor kinase 5 [K08291; EC 2.7.11.16]
  GRK6 (134049852): (RefSeq) G protein-coupled receptor kinase 6 isoform X1 [K08291; EC 2.7.11.16]
  DNAJC6 (134046643): DnaJ homolog subfamily C member 6 [K09526]
  PML (134049279): E3 SUMO-protein ligase PML [K10054; EC 2.3.2.-]
  CAPZA2 (134043516): F-actin-capping protein subunit alpha [K10364]
  CAPZA1 (134054082): F-actin-capping protein subunit alpha [K10364]
  CAPZB (134052852): F-actin-capping protein subunit beta [K10365]
  KIF5C (134047320): (RefSeq) kinesin heavy chain isoform X1 [K10396; EC 5.6.1.3]
  KIF5B (134052451): (RefSeq) kinesin-1 heavy chain [K10396; EC 5.6.1.3]
  KIF5A (134054884): (RefSeq) kinesin heavy chain [K10396; EC 5.6.1.3]
  NEDD4 (134049382): (RefSeq) E3 ubiquitin-protein ligase NEDD4 isoform X1 [K10591; EC 2.3.2.26]
  SH3GL3 (134049150): endophilin-A [K11247]
  SH3GL1 (134054499): endophilin-A [K11247]
  SH3GL2 (134056308): endophilin-A [K11247]
  SH3GLB1 (134046554): endophilin-B1 [K11248]
  AP2A2 (134045523): AP-2 complex subunit alpha [K11824]
  AP2B1 (134052462): AP-2 complex subunit beta-1 [K11825]
  AP2M1 (134047900): AP-2 complex subunit mu-1 [K11826]
  AP2S1 (134056031): AP-2 complex subunit sigma-1 [K11827]
  USP8 (134049363): (RefSeq) ubiquitin carboxyl-terminal hydrolase 8 isoform X1 [K11839; EC 3.4.19.12]
  STAMBP (134054751): (RefSeq) STAM-binding protein isoform X1 [K11866; EC 3.4.19.12]
  RNF41 (134054939): (RefSeq) E3 ubiquitin-protein ligase NRDP1 isoform X1 [K11981; EC 2.3.2.27]
  HGS (134051913): hepatocyte growth factor-regulated tyrosine kinase substrate [K12182]
  TSG101 (134045850): ESCRT-I complex subunit TSG101 [K12183]
  VPS28 (134058082): ESCRT-I complex subunit VPS28 [K12184]
  VPS37A (134044349): ESCRT-I complex subunit VPS37 [K12185]
  VPS37C (134045482): ESCRT-I complex subunit VPS37 [K12185]
  VPS37B (134050988): ESCRT-I complex subunit VPS37 [K12185]
  VPS37D (134052723): ESCRT-I complex subunit VPS37 [K12185]
  MVB12B (134051821): ESCRT-I complex subunit MVB12 [K12186]
  SNF8 (134053361): ESCRT-II complex subunit VPS22 [K12188]
  VPS25 (134053225): ESCRT-II complex subunit VPS25 [K12189]
  VPS36 (134041229): ESCRT-II complex subunit VPS36 [K12190]
  CHMP2A (134056075): charged multivesicular body protein 2A [K12191]
  CHMP2B (134058203): charged multivesicular body protein 2B [K12192]
  CHMP3 (134044737): charged multivesicular body protein 3 [K12193]
  CHMP6 (134052001): charged multivesicular body protein 6 [K12195]
  VPS4B (134046283): vacuolar protein-sorting-associated protein 4 [K12196]
  VPS4A (134048188): vacuolar protein-sorting-associated protein 4 [K12196]
  CHMP1A (134048132): charged multivesicular body protein 1 [K12197]
  CHMP1B (134049960): charged multivesicular body protein 1 [K12197]
  CHMP5 (134057768): charged multivesicular body protein 5 [K12198]
  PDCD6IP (134054235): programmed cell death 6-interacting protein [K12200]
  134055989: EH domain-containing protein 2 [K12469]
  SH3KBP1 (134058068): SH3 domain-containing kinase-binding protein 1 [K12470]
  EPN2 (134050528): epsin [K12471]
  EPN3 (134051958): epsin [K12471]
  134046846: epidermal growth factor receptor substrate 15 [K12472]
  EPS15L1 (134054460): epidermal growth factor receptor substrate 15 [K12472]
  134055438: low-density lipoprotein receptor [K12473]
  DAB2 (134057002): disabled homolog 2 [K12475]
  EHD4 (134044768): EH domain-containing protein 4 [K12477]
  EEA1 (134043714): early endosome antigen 1 [K12478]
  VPS45 (134055142): vacuolar protein sorting-associated protein 45 [K12479]
  RABEP1 (134052415): Rab GTPase-binding effector protein 1 [K12480]
  RBSN (134048952): rabenosyn-5 [K12481]
  RUFY2 (134045935): RUN and FYVE domain-containing protein 1/2 [K12482]
  RUFY1 (134049429): RUN and FYVE domain-containing protein 1/2 [K12482]
  RAB11FIP5 (134044594): Rab11 family-interacting protein 1/2/5 [K12484]
  RAB11FIP2 (134046106): Rab11 family-interacting protein 1/2/5 [K12484]
  RAB11FIP1 (134054614): Rab11 family-interacting protein 1/2/5 [K12484]
  RAB11FIP3 (134050495): Rab11 family-interacting protein 3/4 [K12485]
  RAB11FIP4 (134051916): Rab11 family-interacting protein 3/4 [K12485]
  SMAP1 (134042440): stromal membrane-associated protein [K12486]
  SMAP2 (134053925): stromal membrane-associated protein [K12486]
  GIT2 (134051095): G protein-coupled receptor kinase interactor 2 [K12487]
  ASAP2 (134041633): Arf-GAP with SH3 domain, ANK repeat and PH domain-containing protein [K12488]
  ASAP1 (134043445): Arf-GAP with SH3 domain, ANK repeat and PH domain-containing protein [K12488]
  ASAP3 (134053748): Arf-GAP with SH3 domain, ANK repeat and PH domain-containing protein [K12488]
  ACAP2 (134047637): Arf-GAP with coiled-coil, ANK repeat and PH domain-containing protein [K12489]
  ARAP3 (134049624): Arf-GAP with Rho-GAP domain, ANK repeat and PH domain-containing protein 3 [K12490]
  AGAP1 (134052318): Arf-GAP with GTPase, ANK repeat and PH domain-containing protein 1/3/4/5/6/9/11 [K12491]
  ARFGAP1 (134051328): ADP-ribosylation factor GTPase-activating protein 1 [K12492]
  ARFGAP3 (134043480): ADP-ribosylation factor GTPase-activating protein 2/3 [K12493]
  ARFGAP2 (134045135): ADP-ribosylation factor GTPase-activating protein 2/3 [K12493]
  PSD (134046344): PH and SEC7 domain-containing protein [K12494]
  PSD2 (134049463): PH and SEC7 domain-containing protein [K12494]
  PSD3 (134056106): PH and SEC7 domain-containing protein [K12494]
  IQSEC3 (134043012): IQ motif and SEC7 domain-containing protein [K12495]
  IQSEC1 (134048584): IQ motif and SEC7 domain-containing protein [K12495]
  IQSEC2 (134055599): IQ motif and SEC7 domain-containing protein [K12495]
  AMPH (134047193): amphiphysin [K12562]
  BIN1 (134047492): amphiphysin [K12562]
  CAV2 (134043062): caveolin 2 [K12958]
  CAV3 (134048831): caveolin 3 [K12959]
  NEDD4L (134057060): (RefSeq) E3 ubiquitin-protein ligase NEDD4-like isoform X1 [K13305; EC 2.3.2.26]
  134058219: folate receptor alpha-like isoform X1 [K13649]
  CHMP7 (134054655): charged multivesicular body protein 7 [K15053]
  ACTR2 (134042773): actin-related protein 2 [K17260]
  AGAP2 (134054886): Arf-GAP with GTPase, ANK repeat and PH domain-containing protein 2 [K17848]
  SNX1 (134049347): sorting nexin-1/2 [K17917]
  SNX2 (134056724): sorting nexin-1/2 [K17917]
  SNX3 (134042483): sorting nexin-3/12 [K17918]
  SNX12 (134050161): sorting nexin-3/12 [K17918]
  SNX4 (134047188): sorting nexin-4 [K17919]
  ARAP1 (134058216): Arf-GAP with Rho-GAP domain, ANK repeat and PH domain-containing protein 1 [K18439]
  ARAP2 (134043926): Arf-GAP with Rho-GAP domain, ANK repeat and PH domain-containing protein 2 [K18440]
  CYTH4 (134043188): cytohesin [K18441]
  CYTH3 (134050404): cytohesin [K18441]
  CYTH1 (134051912): cytohesin [K18441]
  ARFGEF1 (134049623): brefeldin A-inhibited guanine nucleotide-exchange protein [K18442]
  ARFGEF2 (134051471): brefeldin A-inhibited guanine nucleotide-exchange protein [K18442]
  GBF1 (134046343): Golgi-specific brefeldin A-resistance guanine nucleotide exchange factor 1 [K18443]
  WASHC1 (134043011): WASH complex subunit 1 [K18461]
  134046399: WASH complex subunit 2 [K18462]
  WASHC3 (134043575): WASH complex subunit 3 [K18463]
  WASHC5 (134050701): WASH complex subunit 5 [K18464]
  WASHC4 (134043581): WASH complex subunit 4 [K18465]
  VPS26A (134045934): vacuolar protein sorting-associated protein 26A/B [K18466]
  VPS26B (134053507): vacuolar protein sorting-associated protein 26A/B [K18466]
  VPS29 (134051111): vacuolar protein sorting-associated protein 29 [K18467]
  VPS35 (134048097): vacuolar protein sorting-associated protein 35 [K18468]
  ACTR3B (134044486): actin-related protein 3 [K18584]
  ACTR3 (134047257): actin-related protein 3 [K18584]
  PRKCZ (134053011): (RefSeq) protein kinase C zeta type isoform X1 [K18952; EC 2.7.11.13]
  SPART (134057720): spartin [K19366]
  SPG21 (134049023): maspardin [K19367]
  ZFYVE27 (134046042): protrudin [K19368]
  WIPF1 (134047374): WAS/WASL-interacting protein [K19475]
  WIPF3 (134049742): WAS/WASL-interacting protein [K19475]
  WIPF2 (134053094): WAS/WASL-interacting protein [K19475]
  SH3GLB2 (134051587): endophilin-B2 [K21269]
  CBLB (134055677): (RefSeq) E3 ubiquitin-protein ligase CBL-B isoform X1 [K22517; EC 2.3.2.27]
  DNM2 (134055453): (RefSeq) dynamin-2 isoform X1 [K23484; EC 3.6.5.5]
  SMAD3 (134049045): mothers against decapentaplegic homolog 3 [K23605]
  WASL (134043041): neural Wiskott-Aldrich syndrome protein [K23612]
  CHMP4C (134049937): charged multivesicular body protein 4C [K24782]
